Organism: Olea europaea
Source: MapMan bin assignment (PLAZA 5.0)

Regulatory protein (1):
Oeu034802.1

NPR1-interactive transcription factor (4):
Oeu063787.1, Oeu022973.2, Oeu059352.1, Oeu042050.1

Regulatory protein (1):
Oeu045072.2

Regulatory protein (15):
Oeu043694.1 Oeu003466.1 Oeu041584.1 Oeu017517.1 Oeu058839.1 Oeu042133.1 Oeu016345.1 Oeu016341.1 Oeu000993.1 Oeu042138.1 Oeu064461.1 Oeu053697.1 Oeu016346.1 Oeu035489.1 Oeu005055.1

Pipecolic acid metabolism (3):
Oeu008773.1, Oeu018556.1, Oeu028118.1

MapMan bin: External stimuli response > pathogen > defense mechanisms > systemic acquired resistance (SAR)
Identifier: 26.9.3.1
Parent bin: External stimuli response > pathogen > defense mechanisms
Child terms with annotated genes: External stimuli response > pathogen > defense mechanisms > systemic acquired resistance (SAR) > regulatory protein (NPR1) (1); External stimuli response > pathogen > defense mechanisms > systemic acquired resistance (SAR) > NPR1-interactive transcription factor (TGA) (4); External stimuli response > pathogen > defense mechanisms > systemic acquired resistance (SAR) > regulatory protein (SNI1) (1); External stimuli response > pathogen > defense mechanisms > systemic acquired resistance (SAR) > regulatory protein (CBP60/SARD) (15); External stimuli response > pathogen > defense mechanisms > systemic acquired resistance (SAR) > pipecolic acid metabolism (3)
